A KEGG organism pathway
Organism: Candidatus Xianfuyuplasma coldseepsis (Prokaryotes > Bacteria > Mycoplasmatota > Xianfuyuplasma)
The steps and any description are KEGG's general ones. This genome's genes are matched to them by orthology.

## Genes
mutS (G4Z02_07790): DNA mismatch repair protein MutS [K03555]
G4Z02_08945: endonuclease MutS2 [K07456]
mutL (G4Z02_07815): DNA mismatch repair endonuclease MutL [K03572]
G4Z02_03650: UvrD-helicase domain-containing protein [K03657; EC 5.6.2.4]
G4Z02_07995: exodeoxyribonuclease VII large subunit [K03601; EC 3.1.11.6]
xseB (G4Z02_08000): exodeoxyribonuclease VII small subunit [K03602; EC 3.1.11.6]
ssb (G4Z02_06360): single-stranded DNA-binding protein [K03111]
ssb (G4Z02_08730): single-stranded DNA-binding protein [K03111]
G4Z02_02995: DNA polymerase III subunit alpha [K02337; EC 2.7.7.7]
G4Z02_07310: PolC-type DNA polymerase III [K03763; EC 2.7.7.7]
dnaN (G4Z02_03975): DNA polymerase III subunit beta [K02338; EC 2.7.7.7]
ligA (G4Z02_03645): NAD-dependent DNA ligase LigA [K01972; EC 6.5.1.2]
G4Z02_04900: Dam family site-specific DNA-(adenine-N6)-methyltransferase [K06223; EC 2.1.1.72]

The pathway described above: Mismatch repair - Candidatus Xianfuyuplasma coldseepsis
KEGG pathway xcl03430
Class: Genetic Information Processing > Replication and repair

DNA mismatch repair (MMR) is a highly conserved biological pathway that plays a key role in maintaining genomic stability. MMR corrects DNA mismatches generated during DNA replication, thereby preventing mutations from becoming permanent in dividing cells. MMR also suppresses homologous recombination and was recently shown to play a role in DNA damage signaling. Defects in MMR are associated with genome-wide instability, predisposition to certain types of cancer including HNPCC, resistance to certain chemotherapeutic agents, and abnormalities in meiosis and sterility in mammalian systems. The Escherichia coli MMR pathway has been extensively studied and is well characterized. In E. coli, the mismatch-activated MutS-MutL-ATP complex licenses MutH to incise the nearest unmethylated GATC sequence. UvrD and an exonuclease generate a gap. This gap is filled by pol III and DNA ligase. The GATC sites are then methylated by Dam. Several human MMR proteins have been identified based on their homology to E. coli MMR proteins. These include human homologs of MutS and MutL. Although E. coli MutS and MutL proteins are homodimers, human MutS and MutL homologs are heterodimers. The role of hemimethylated dGATC sites as a signal for strand discrimination is not conserved from E. coli to human. Human MMR is presumed to be nick-directed in vivo, and is thought to discriminate daughter and template strands using a strand-specific nick.
